A KEGG organism pathway
Organism: Streptomyces glaucescens (Prokaryotes > Bacteria > Actinomycetota > Streptomyces)
Projected from a reference pathway through KEGG orthologs, so not all of it need apply to this organism.

[Reaction sequence 1 (genes listed for only part of it)]
(1) Acetyl-CoA <=> Malonyl-CoA. ATP + Acetyl-CoA + HCO3- <=> ADP + Orthophosphate + Malonyl-CoA (R00742, EC 6.4.1.2). Catalysed by acetyl-CoA carboxylase, biotin carboxylase subunit: accC (SGLAU_07155); acetyl-CoA carboxylase biotin carboxyl carrier protein: SGLAU_07160; acetyl-CoA/propionyl-CoA/long-chain acyl-CoA carboxylase, biotin carboxylase, biotin carboxyl carrier protein: bccA (SGLAU_21205).
(2) Malonyl-CoA => Malonyl-[acyl-carrier protein]. Malonyl-CoA + Acyl-carrier protein <=> CoA + Malonyl-[acyl-carrier protein] (R01626, EC 2.3.1.39). Catalysed by [acyl-carrier-protein] S-malonyltransferase: fabD (SGLAU_10965).
(3) From the substrate of step 1: Acetyl-CoA => Acetyl-[acyl-carrier protein]. Reaction R01624. No gene is listed for this step.
(4) Acetyl-[acyl-carrier protein] + Malonyl-[acyl-carrier protein] => Acetoacetyl-[acp]. Acetyl-[acyl-carrier protein] + Malonyl-[acyl-carrier protein] <=> Acetoacetyl-[acp] + CO2 + Acyl-carrier protein (R04355, EC 2.3.1.179). Catalysed by 3-oxoacyl-[acyl-carrier-protein] synthase II: fabF (SGLAU_10980).
  Alternative to steps 3-4: Acetyl-CoA + Malonyl-[acyl-carrier protein] => Acetoacetyl-[acp]. Acetyl-CoA + Malonyl-[acyl-carrier protein] <=> Acetoacetyl-[acp] + CoA + CO2 (R10707, EC 2.3.1.180). Catalysed by 3-oxoacyl-[acyl-carrier-protein] synthase III: fabH2 (SGLAU_27640), fabH (SGLAU_10970).

[Further reactions]
  Acetoacetyl-[acp] <=> (3R)-3-Hydroxybutanoyl-[acyl-carrier protein]. (3R)-3-Hydroxybutanoyl-[acyl-carrier protein] + NADP+ <=> Acetoacetyl-[acp] + NADPH + H+ (R04533, EC 1.1.1.100). Catalysed by 3-oxoacyl-[acyl-carrier protein] reductase: fabG1 (SGLAU_08045), SGLAU_08140, SGLAU_05370, SGLAU_28940, SGLAU_28965, SGLAU_25470, SGLAU_05155, SGLAU_26835.
  But-2-enoyl-[acyl-carrier protein] <=> Butyryl-[acp]. Butyryl-[acp] + NAD+ <=> But-2-enoyl-[acyl-carrier protein] + NADH + H+ (R04429, EC 1.3.1.9). Catalysed by enoyl-[acyl-carrier protein] reductase II: SGLAU_17880.
  Butyryl-[acp] + Malonyl-[acyl-carrier protein] => 3-Oxohexanoyl-[acp]. Butyryl-[acp] + Malonyl-[acyl-carrier protein] <=> 3-Oxohexanoyl-[acp] + CO2 + Acyl-carrier protein (R04952, EC 2.3.1.179). Catalysed by 3-oxoacyl-[acyl-carrier-protein] synthase II: fabF.
  3-Oxohexanoyl-[acp] <=> (3R)-3-Hydroxyhexanoyl-[acyl-carrier protein]. (3R)-3-Hydroxyhexanoyl-[acyl-carrier protein] + NADP+ <=> 3-Oxohexanoyl-[acp] + NADPH + H+ (R04953, EC 1.1.1.100). Catalysed by 3-oxoacyl-[acyl-carrier protein] reductase: fabG1, SGLAU_08140, SGLAU_05370, SGLAU_28940, SGLAU_28965, SGLAU_25470, SGLAU_05155, SGLAU_26835.
  trans-Hex-2-enoyl-[acp] <=> Hexanoyl-[acp]. Hexanoyl-[acp] + NAD+ <=> trans-Hex-2-enoyl-[acp] + NADH + H+ (R04955, EC 1.3.1.9). Catalysed by enoyl-[acyl-carrier protein] reductase II: SGLAU_17880.
  Hexanoyl-[acp] + Malonyl-[acyl-carrier protein] => 3-Oxooctanoyl-[acp]. Hexanoyl-[acp] + Malonyl-[acyl-carrier protein] <=> 3-Oxooctanoyl-[acp] + CO2 + Acyl-carrier protein (R04957, EC 2.3.1.179). Catalysed by 3-oxoacyl-[acyl-carrier-protein] synthase II: fabF.
  3-Oxooctanoyl-[acp] <=> (3R)-3-Hydroxyoctanoyl-[acyl-carrier protein]. (3R)-3-Hydroxyoctanoyl-[acyl-carrier protein] + NADP+ <=> 3-Oxooctanoyl-[acp] + NADPH + H+ (R04536, EC 1.1.1.100). Catalysed by 3-oxoacyl-[acyl-carrier protein] reductase: fabG1, SGLAU_08140, SGLAU_05370, SGLAU_28940, SGLAU_28965, SGLAU_25470, SGLAU_05155, SGLAU_26835.
  trans-Oct-2-enoyl-[acp] <=> Octanoyl-[acp]. Octanoyl-[acp] + NAD+ <=> trans-Oct-2-enoyl-[acp] + NADH + H+ (R04958, EC 1.3.1.9). Catalysed by enoyl-[acyl-carrier protein] reductase II: SGLAU_17880.
  Octanoyl-[acp] + Malonyl-[acyl-carrier protein] => 3-Oxodecanoyl-[acp]. Octanoyl-[acp] + Malonyl-[acyl-carrier protein] <=> 3-Oxodecanoyl-[acp] + CO2 + Acyl-carrier protein (R04960, EC 2.3.1.179). Catalysed by 3-oxoacyl-[acyl-carrier-protein] synthase II: fabF.
  3-Oxodecanoyl-[acp] <=> (3R)-3-Hydroxydecanoyl-[acyl-carrier protein]. (3R)-3-Hydroxydecanoyl-[acyl-carrier protein] + NADP+ <=> 3-Oxodecanoyl-[acp] + NADPH (R04534, EC 1.1.1.100). Catalysed by 3-oxoacyl-[acyl-carrier protein] reductase: fabG1, SGLAU_08140, SGLAU_05370, SGLAU_28940, SGLAU_28965, SGLAU_25470, SGLAU_05155, SGLAU_26835.
  trans-Dec-2-enoyl-[acp] <=> Decanoyl-[acp]. Decanoyl-[acp] + NAD+ <=> trans-Dec-2-enoyl-[acp] + NADH + H+ (R04961, EC 1.3.1.9). Catalysed by enoyl-[acyl-carrier protein] reductase II: SGLAU_17880.
  Decanoyl-[acp] + Malonyl-[acyl-carrier protein] => 3-Oxododecanoyl-[acp]. Decanoyl-[acp] + Malonyl-[acyl-carrier protein] <=> 3-Oxododecanoyl-[acp] + CO2 + Acyl-carrier protein (R04963, EC 2.3.1.179). Catalysed by 3-oxoacyl-[acyl-carrier-protein] synthase II: fabF.
  3-Oxododecanoyl-[acp] <=> (3R)-3-Hydroxydodecanoyl-[acyl-carrier protein]. (3R)-3-Hydroxydodecanoyl-[acyl-carrier protein] + NADP+ <=> 3-Oxododecanoyl-[acp] + NADPH + H+ (R04964, EC 1.1.1.100). Catalysed by 3-oxoacyl-[acyl-carrier protein] reductase: fabG1, SGLAU_08140, SGLAU_05370, SGLAU_28940, SGLAU_28965, SGLAU_25470, SGLAU_05155, SGLAU_26835.
  trans-Dodec-2-enoyl-[acp] <=> Dodecanoyl-[acyl-carrier protein]. Dodecanoyl-[acyl-carrier protein] + NAD+ <=> trans-Dodec-2-enoyl-[acp] + NADH + H+ (R04724, EC 1.3.1.9). Catalysed by enoyl-[acyl-carrier protein] reductase II: SGLAU_17880.
  Dodecanoyl-[acyl-carrier protein] + Malonyl-[acyl-carrier protein] => 3-Oxotetradecanoyl-[acp]. Dodecanoyl-[acyl-carrier protein] + Malonyl-[acyl-carrier protein] <=> 3-Oxotetradecanoyl-[acp] + CO2 + Acyl-carrier protein (R04726, EC 2.3.1.179). Catalysed by 3-oxoacyl-[acyl-carrier-protein] synthase II: fabF.
  3-Oxotetradecanoyl-[acp] <=> (3R)-3-Hydroxytetradecanoyl-[acyl-carrier protein]. (3R)-3-Hydroxytetradecanoyl-[acyl-carrier protein] + NADP+ <=> 3-Oxotetradecanoyl-[acp] + NADPH + H+ (R04566, EC 1.1.1.100). Catalysed by 3-oxoacyl-[acyl-carrier protein] reductase: fabG1, SGLAU_08140, SGLAU_05370, SGLAU_28940, SGLAU_28965, SGLAU_25470, SGLAU_05155, SGLAU_26835.
  trans-Tetradec-2-enoyl-[acp] <=> Tetradecanoyl-[acp]. Tetradecanoyl-[acp] + NAD+ <=> trans-Tetradec-2-enoyl-[acp] + NADH + H+ (R04966, EC 1.3.1.9). Catalysed by enoyl-[acyl-carrier protein] reductase II: SGLAU_17880.
  Tetradecanoyl-[acp] + Malonyl-[acyl-carrier protein] => 3-Oxohexadecanoyl-[acp]. Tetradecanoyl-[acp] + Malonyl-[acyl-carrier protein] <=> 3-Oxohexadecanoyl-[acp] + CO2 + Acyl-carrier protein (R04968, EC 2.3.1.179). Catalysed by 3-oxoacyl-[acyl-carrier-protein] synthase II: fabF.
  3-Oxohexadecanoyl-[acp] <=> (3R)-3-Hydroxypalmitoyl-[acyl-carrier protein]. (3R)-3-Hydroxypalmitoyl-[acyl-carrier protein] + NADP+ <=> 3-Oxohexadecanoyl-[acp] + NADPH + H+ (R04543, EC 1.1.1.100). Catalysed by 3-oxoacyl-[acyl-carrier protein] reductase: fabG1, SGLAU_08140, SGLAU_05370, SGLAU_28940, SGLAU_28965, SGLAU_25470, SGLAU_05155, SGLAU_26835.
  trans-Hexadec-2-enoyl-[acp] <=> Hexadecanoyl-[acp]. Hexadecanoyl-[acp] + NAD+ <=> trans-Hexadec-2-enoyl-[acp] + NADH + H+ (R04969, EC 1.3.1.9). Catalysed by enoyl-[acyl-carrier protein] reductase II: SGLAU_17880.
  Hexadecanoic acid => Palmitoyl-CoA. ATP + Hexadecanoic acid + CoA <=> AMP + Palmitoyl-CoA + Diphosphate (R01280, EC 6.2.1.3). Catalysed by long-chain-fatty-acid---CoA ligase: SGLAU_02560, SGLAU_07410, SGLAU_11660, fadD15a (SGLAU_09715), fadD15b (SGLAU_27600), SGLAU_19540.
  Acyl-[acyl-carrier protein] + Malonyl-[acyl-carrier protein] => 3-Oxoacyl-[acyl-carrier protein]. Acyl-[acyl-carrier protein] + Malonyl-[acyl-carrier protein] <=> 3-Oxoacyl-[acyl-carrier protein] + CO2 + Acyl-carrier protein (R02768, EC 2.3.1.179). Catalysed by 3-oxoacyl-[acyl-carrier-protein] synthase II: fabF.
  3-Oxoacyl-[acyl-carrier protein] <=> (3R)-3-Hydroxyacyl-[acyl-carrier protein]. (3R)-3-Hydroxyacyl-[acyl-carrier protein] + NADP+ <=> 3-Oxoacyl-[acyl-carrier protein] + NADPH + H+ (R02767, EC 1.1.1.100). Catalysed by 3-oxoacyl-[acyl-carrier protein] reductase: fabG1, SGLAU_08140, SGLAU_05370, SGLAU_28940, SGLAU_28965, SGLAU_25470, SGLAU_05155, SGLAU_26835.
  trans-2,3-Dehydroacyl-[acyl-carrier protein] <=> Acyl-[acyl-carrier protein]. Acyl-[acyl-carrier protein] + NAD+ <=> trans-2,3-Dehydroacyl-[acyl-carrier protein] + NADH + H+ (R01403, EC 1.3.1.9). Catalysed by enoyl-[acyl-carrier protein] reductase II: SGLAU_17880.
  Hexadecanoyl-[acp] + Malonyl-[acyl-carrier protein] => 3-Oxostearoyl-[acp]. Hexadecanoyl-[acp] + Malonyl-[acyl-carrier protein] <=> 3-Oxostearoyl-[acp] + Acyl-carrier protein + CO2 (R07762, EC 2.3.1.179). Catalysed by 3-oxoacyl-[acyl-carrier-protein] synthase II: fabF.
  3-Oxostearoyl-[acp] <=> (3R)-3-Hydroxyoctadecanoyl-[acyl-carrier protein]. 3-Oxostearoyl-[acp] + NADPH + H+ <=> (3R)-3-Hydroxyoctadecanoyl-[acyl-carrier protein] + NADP+ (R07763, EC 1.1.1.100). Catalysed by 3-oxoacyl-[acyl-carrier protein] reductase: fabG1, SGLAU_08140, SGLAU_05370, SGLAU_28940, SGLAU_28965, SGLAU_25470, SGLAU_05155, SGLAU_26835.
  (2E)-Octadecenoyl-[acp] <=> Octadecanoyl-[acyl-carrier protein]. (2E)-Octadecenoyl-[acp] + NADH + H+ <=> Octadecanoyl-[acyl-carrier protein] + NAD+ (R07765, EC 1.3.1.9). Catalysed by enoyl-[acyl-carrier protein] reductase II: SGLAU_17880.
  Octadecanoyl-[acyl-carrier protein] => Oleoyl-[acyl-carrier protein]. Octadecanoyl-[acyl-carrier protein] + 2 Reduced ferredoxin + Oxygen + 2 H+ <=> Oleoyl-[acyl-carrier protein] + 2 Oxidized ferredoxin + 2 H2O (R03370, EC 1.14.19.2). Catalysed by acyl-[acyl-carrier protein] desaturase: desA1 (SGLAU_28080).
  Hexadecanoyl-[acp] => Hexadecenoyl-[acyl-carrier protein]. Hexadecanoyl-[acp] + 2 Reduced ferredoxin + Oxygen + 2 H+ <=> Hexadecenoyl-[acyl-carrier protein] + 2 Oxidized ferredoxin + 2 H2O (R08161, EC 1.14.19.2). Catalysed by acyl-[acyl-carrier protein] desaturase: desA1.
  Long-chain fatty acid => Long-chain acyl-CoA. ATP + Long-chain fatty acid + CoA <=> AMP + Diphosphate + Long-chain acyl-CoA (R00390, EC 6.2.1.3). Catalysed by long-chain-fatty-acid---CoA ligase: SGLAU_02560, SGLAU_07410, SGLAU_11660, fadD15a, fadD15b, SGLAU_19540.

[Other genes on the map]
  SGLAU_04590: hypothetical protein [K02078]
  SGLAU_10975: hypothetical protein [K02078]

Name of this pathway: Fatty acid biosynthesis - Streptomyces glaucescens
KEGG pathway sgu00061
Class: Metabolism > Lipid metabolism

[Modules complete in this genome]
  beta-Oxidation, acyl-CoA synthesis (M00086)
